Organism: Acidiferrobacter thiooxydans. Proteins placed by automatic annotation (unreviewed entries).

Member: UDP-glucose 4-epimerase (EC 5.1.3.2). Genes: galE (C4900_10625, A0A368HD42)
  UDP-alpha-D-glucose = UDP-alpha-D-galactose [RHEA:22168]

Pathway: galactose metabolism (carbohydrate metabolism) in Acidiferrobacter thiooxydans.
